bile acid 7beta-dehydroxylation in Enterocloster clostridioformis
Subsystem of YL32 (AGStecher/OMM12-Resource), a genome-scale metabolic model of Enterocloster clostridioformis. It holds 4 reactions and 3 genes.

- H+ + NADH + 12alpha-Hydroxy-3-oxochola-4,6-dienoate → NAD + 12-alpha-hydroxy-3 oxochol-4-enoate in the cytosol. 3-dehydro-bile acid Δ4,6-reductase (EC 1.3.1.116), encoded by QQR00443_1 or QQR00624_1.
- H+ + NADH + 12-alpha-hydroxy-3 oxochol-4-enoate → NAD + (5beta,12alpha)-12-hydroxy-3-oxocholan-24-oate in the cytosol. rxn43871_c0 (EC 1.3.1.114), encoded by QQR00925_1.
- H+ + NADH + 3-oxochol-4,6-dienoate-c0 → NAD + 3-oxochol-4-en-24-oate-c0 in the cytosol. 3-dehydro-bile acid Δ4,6-reductase (EC 1.3.1.116), encoded by QQR00443_1 or QQR00624_1.
- H+ + NADH + 3-oxochol-4-en-24-oate-c0 → NAD + 3-Oxo-5beta-cholanate in the cytosol. 3-dehydro-bile acid Δ4,6-reductase (EC 1.3.1.114), encoded by QQR00925_1.

Genes: QQR00443_1, QQR00624_1, QQR00925_1